Organism: Brassica rapa
Source: MapMan bin assignment (PLAZA 5.0)

Genes assigned to this bin (1):
- BraA06t23864Z

MapMan bin: Cell cycle organisation > DNA replication > elongation > DNA polymerase delta complex > component POLD4
Identifier: 13.2.3.2.4
Parent bin: Cell cycle organisation > DNA replication > elongation > DNA polymerase delta complex
